Gluconeogenesis in Fundulus heteroclitus

Class: Carbohydrate biosynthesis. Proteins placed by automatic annotation (unreviewed entries).

Member: fructose-bisphosphatase (EC 3.1.3.11). Genes: ENSFHEG00000019689.1 (A0A146YCZ5)
  beta-D-fructose 1,6-bisphosphate + H2O = beta-D-fructose 6-phosphate + phosphate [RHEA:11064]
Member: glucose-6-phosphatase (EC 3.1.3.9). Genes: ENSFHEG00000011959.1 (A0A3Q2QL01)
  D-glucose 6-phosphate + H2O = D-glucose + phosphate [RHEA:16689]
Member: triose-phosphate isomerase (EC 5.3.1.1); methylglyoxal synthase (EC 4.2.3.3). Genes: ENSFHEG00000012258.1 (A0A3Q2PDL7), ENSFHEG00000002037.1 (A0A3Q2TYA5)
  D-glyceraldehyde 3-phosphate = dihydroxyacetone phosphate [RHEA:18585]
  dihydroxyacetone phosphate = methylglyoxal + phosphate [RHEA:17937]
Member: pyruvate carboxylase (EC 6.4.1.1). Genes: ENSFHEG00000010369.1 (A0A3Q2UA80)
  hydrogencarbonate + pyruvate + ATP = oxaloacetate + ADP + phosphate + H(+) [RHEA:20844]
Other members. Genes: ENSFHEG00000019889.1 (A0A146ZZE4), ENSFHEG00000012051.1 (A0A3Q2PD10), ENSFHEG00000007333.1 (A0A3Q2SZF7), ENSFHEG00000002227.1 (A0A3Q2TYM5)
